Arginine and proline metabolism in Oblitimonas alkaliphila B4199
Subsystem of EMBL GEMs Oblitimonas alkaliphila B4199, a genome-scale metabolic model of Oblitimonas alkaliphila B4199. It holds 29 reactions and 25 genes.
The model file names no subsystems; reactions are grouped by the subsystem or pathway that their identifiers have in BiGG, VMH, KEGG or MetaCyc, so a group may be only a fragment of its pathway.

- N2-Acetyl-L-ornithine + H2O → Acetate + Ornithine in the cytosol. Acetylornithine deacetylase (EC 3.5.1.16), no gene assigned.
- Carbamoyl phosphate + Ornithine ⇌ L-Citrulline + H+ + Phosphate in the cytosol. Ornithine carbamoyltransferase (EC 2.1.3.3), encoded by argF.
- L-Aspartate + ATP + L-Citrulline → AMP + N(omega)-(L-Arginino)succinate + H+ + Diphosphate in the cytosol. Argininosuccinate synthase (EC 6.3.4.5), encoded by AKN87_RS02225.
- N(omega)-(L-Arginino)succinate ⇌ L-Arginine + Fumarate in the cytosol. Argininosuccinate lyase (EC 4.3.2.1), encoded by argH.
- H+ + Ornithine → CO2 + Putrescine in the cytosol. Ornithine Decarboxylase (EC 4.1.1.17), encoded by AKN87_RS09660.
- 2-Oxoglutarate + Putrescine → 4-Aminobutanal + L-Glutamate in the cytosol. Putrescine Transaminase (EC 2.6.1.82), no gene assigned.
- Acetyl-CoA + L-Glutamate → N-Acetyl-L-glutamate + CoA + H+ in the cytosol. N-acetylglutamate synthase (EC 2.3.1.1), encoded by argJ or argA.
- N-Acetyl-L-glutamate + ATP → N-Acetyl-L-glutamyl 5-phosphate + ADP in the cytosol. Acetylglutamate kinase (EC 2.7.2.8), encoded by argB.
- N-Acetyl-L-glutamate 5-semialdehyde + NADP+ + Phosphate ⇌ N-Acetyl-L-glutamyl 5-phosphate + H+ + NADPH in the cytosol. N-acetyl-g-glutamyl-phosphate reductase (EC 1.2.1.38), encoded by argC.
- N2-Acetyl-L-ornithine + 2-Oxoglutarate ⇌ N-Acetyl-L-glutamate 5-semialdehyde + L-Glutamate in the cytosol. Acetylornithine transaminase (EC 2.6.1.11), encoded by AKN87_RS04320 or WP_096335006.1.
- ATP + L-Glutamate → ADP + L-Glutamate 5-phosphate in the cytosol. Glutamate 5-kinase (EC 2.7.2.11), encoded by proB.
- L-Glutamate 5-phosphate + H+ + NADPH → L-Glutamate 5-semialdehyde + NADP+ + Phosphate in the cytosol. Glutamate-5-semialdehyde dehydrogenase (EC 1.2.1.41), encoded by AKN87_RS01010.
- L-Glutamate 5-semialdehyde → 1-Pyrroline-5-carboxylate + H+ + H2O in the cytosol. L-glutamate 5-semialdehyde dehydratase (spontaneous), spontaneous (no gene).
- 1-Pyrroline-5-carboxylate + 2 H2O + NAD+ → L-Glutamate + H+ + NADH in the cytosol. 1-pyrroline-5-carboxylate dehydrogenase (EC 1.5.1.12), encoded by putA.
- L-Glutamate + 2-keto-4-methylthiobutyrate → 2-Oxoglutarate + L-Methionine in the cytosol. 2-keto-4-methylthiobutyrate transamination (EC 2.6.1.5, 2.6.1.57), encoded by AKN87_RS03960.
- 4-Aminobutanoate + 2-Oxoglutarate → L-Glutamate + Succinic semialdehyde in the cytosol. 4-aminobutyrate transaminase (EC 2.6.1.19), encoded by WP_096335006.1.
- H2O + NAD+ + Succinic semialdehyde → 2 H+ + NADH + Succinate in the cytosol. Succinate-semialdehyde dehydrogenase (NAD) (EC 1.2.1.24), encoded by gabD.
- H2O + NADP+ + Succinic semialdehyde → 2 H+ + NADPH + Succinate in the cytosol. Succinate-semialdehyde dehydrogenase (NADP) (EC 1.2.1.79), encoded by gabD.
- 2-Oxoglutarate + Ornithine → L-Glutamate + L-Glutamate 5-semialdehyde in the cytosol. Ornithine transaminase (EC 2.6.1.13), encoded by WP_096335006.1.
- 1-Pyrroline-5-carboxylate + 2 H+ + NADPH → NADP+ + L-Proline in the cytosol. Pyrroline-5-carboxylate reductase (EC 1.5.1.2), encoded by proC.
- FAD + L-Proline → 1-Pyrroline-5-carboxylate + FADH2 + H+ in the cytosol. Proline dehydrogenase (EC 1.5.99.8), encoded by putA.
- S-Adenosylmethioninamine + Putrescine → 5-Methylthioadenosine + H+ + Spermidine in the cytosol. Spermidine synthase (EC 2.5.1.16), encoded by speE.
- 5-Methylthioadenosine + Phosphate → Adenine + 5-Methylthio-5-deoxy-D-ribose 1-phosphate in the cytosol. 5  methylthioadenosine phosphorylase (EC 2.4.2.28), encoded by AKN87_RS00985.
- 5-Methylthio-5-deoxy-D-ribose 1-phosphate ⇌ 5-Methylthio-5-deoxy-D-ribulose 1-phosphate in the cytosol. 5-methylthioribose-1-phosphate isomerase (EC 5.3.1.23), encoded by mtnA.
- 5-Methylthio-5-deoxy-D-ribulose 1-phosphate → H2O + 2,3-diketo-5-methylthio-1-phosphopentane in the cytosol. 5-Methylthio-5-deoxy-D-ribulose 1-phosphate dehydratase (EC 4.2.1.109), encoded by AKN87_RS04910.
- 3 H2O + 2 NAD+ + 2,3-diketo-5-methylthio-1-phosphopentane → Formate + 4 H+ + 2 NADH + Phosphate + 2-keto-4-methylthiobutyrate in the cytosol. 2,3-diketo-5-methylthio-1-phosphopentane degradation reaction, no gene assigned.
- S-Adenosyl-L-methionine + H+ → S-Adenosylmethioninamine + CO2 in the cytosol. Adenosylmethionine decarboxylase (EC 4.1.1.50), encoded by speD.
- H2O + L-Prolinylglycine → Glycine + L-Proline in the cytosol. Aminopeptidase (pro-gly), encoded by AKN87_RS01210 or pepN.
- 2 ATP + L-Glutamine + H2O + Bicarbonate → 2 ADP + Carbamoyl phosphate + L-Glutamate + 2 H+ + Phosphate in the cytosol. Carbamoyl-phosphate synthase (glutamine-hydrolysing) (EC 6.3.5.5), encoded by carA and carB.